Organism: Arabidopsis thaliana
Source: MapMan bin assignment (Mercator4 X4, Ensembl Plants 39)

Genes assigned to this bin (3):
- AT4G05590 (pyruvate carrier-like protein)
- AT4G14695 (Uncharacterized protein family (UPF0041))
- AT5G20090 (Uncharacterized protein family (UPF0041))

MapMan bin: Lipid metabolism > fatty acid synthesis > citrate shuttle > mitochondrial pyruvate transporter
Identifier: 5.1.1.5
Parent bin: Lipid metabolism > fatty acid synthesis > citrate shuttle
